MapMan bin: Lipid metabolism > lipid degradation > fatty acid degradation > alternative beta-oxidation
Species: Amborella trichopoda
Database: MapMan bin assignment (PLAZA 5.0)
Identifier: 5.7.3.3
Parent bin: Lipid metabolism > lipid degradation > fatty acid degradation
Child terms with annotated genes: Lipid metabolism > lipid degradation > fatty acid degradation > alternative beta-oxidation > monofunctional enoyl-CoA hydratase (1); Lipid metabolism > lipid degradation > fatty acid degradation > alternative beta-oxidation > monofunctionial hydroxyacyl-CoA dehydrogenase (1)

Lipid metabolism > lipid degradation > fatty acid degradation > alternative beta-oxidation > monofunctional enoyl-CoA hydratase (1):
ATR0661G150

Lipid metabolism > lipid degradation > fatty acid degradation > alternative beta-oxidation > monofunctionial hydroxyacyl-CoA dehydrogenase (1):
- ATR0693G241
